A KEGG organism pathway
Organism: Massilia endophytica (Prokaryotes > Bacteria > Betaproteobacteria > Massilia)
Genes are placed on KEGG's reference pathway by orthology. The organism may not use every step.

## Reactions
* D-Glucose 1-phosphate => dTDP-glucose. dTTP + D-Glucose 1-phosphate <=> Diphosphate + dTDP-glucose (R02328, EC 2.7.7.24). Catalysed by glucose-1-phosphate thymidylyltransferase: rfbA (LSQ66_17770).
* dTDP-glucose => dTDP-4-oxo-6-deoxy-D-glucose. dTDP-glucose <=> dTDP-4-oxo-6-deoxy-D-glucose + H2O (R06513, EC 4.2.1.46). Catalysed by dTDP-glucose 4,6-dehydratase: rfbB (LSQ66_17775), LSQ66_22980.

This pathway is Acarbose and validamycin biosynthesis - Massilia endophytica.
KEGG pathway meny00525
Class: Metabolism > Biosynthesis of other secondary metabolites
